# Acarbose and validamycin biosynthesis - Corynebacterium falsenii
KEGG pathway cfn00525
Organism: Corynebacterium falsenii (Prokaryotes > Bacteria > Actinomycetota > Corynebacterium)
Genes are placed on KEGG's reference pathway by orthology. The organism may not use every step.
Class: Metabolism > Biosynthesis of other secondary metabolites

[Reactions]
- D-Glucose 1-phosphate => dTDP-glucose. dTTP + D-Glucose 1-phosphate <=> Diphosphate + dTDP-glucose (R02328, EC 2.7.7.24). Catalysed by glucose-1-phosphate thymidylyltransferase: CFAL_10500.
- dTDP-glucose => dTDP-4-oxo-6-deoxy-D-glucose. dTDP-glucose <=> dTDP-4-oxo-6-deoxy-D-glucose + H2O (R06513, EC 4.2.1.46). Catalysed by dTDP-glucose 4,6-dehydratase: CFAL_10515.

[Compounds on the reference map, across all species]
D-Glucose 1-phosphate; dTDP-glucose; dTDP-4-amino-4,6-dideoxy-D-glucose; Acarbose; dTDP-4-oxo-6-deoxy-D-glucose; Validamycin A; 2-epi-5-epi-Valiolone; 2-epi-5-epi-Valiolone 7-phosphate; 5-epi-Valiolone 7-phosphate; 5-epi-Valiolone; 2-Keto-5-epi-valiolone; Valienone; Valienone 7-phosphate; Salbostatin; Cetoniacytone A; Validoxylamine A; alpha-D-Sedoheptulopyranose 7-phosphate; Acarbose 7IV-phosphate; 5-epi-Valiolol 7-phosphate; 1-epi-Valienol 7-phosphate; 1,7-Diphospho-1-epi-valienol; NDP-1-epi-valienol 7-phosphate; dTDP-acarviose-7-phosphate; 1-epi-Valienol 1-phosphate; NDP-1-epi-valienol; Salbostatin 6'-phosphate; Validamine 7-phosphate; Validone 7-phosphate; Validoxylamine A 7'-phosphate; 2-Amino-5-epi-valiolone; 2-Aminovalienone; Cetoniacytone B; Validamycin B; Valienol 1-phosphate; GDP-valienol; Valienol 7-phosphate

[Related pathways]
- Pentose phosphate pathway; Amino sugar and nucleotide sugar metabolism
